Galactose metabolism in Actinokineospora cianjurensis

Class: Carbohydrate metabolism. Proteins placed by automatic annotation (unreviewed entries).

Member: UDP-glucose 4-epimerase (EC 5.1.3.2). Genes: CLV68_2109 (A0A421BB40)
  UDP-alpha-D-glucose = UDP-alpha-D-galactose [RHEA:22168]
Other members. Genes: CLV68_0061 (A0A421B552)
